One subsystem of EMBL GEMs Halomonas aestuarii Hb3, a genome-scale metabolic model of Halomonas aestuarii Hb3: 3 reactions and 6 genes.
The model file names no subsystems; reactions are grouped by the subsystem or pathway that their identifiers have in BiGG, VMH, KEGG or MetaCyc, so a group may be only a fragment of its pathway.

- ATP + Bicarbonate + Pyruvate => ADP + H+ + Oxaloacetate + Phosphate in the cytosol. Pyruvate carboxylase (EC 6.4.1.1), encoded by WP_071942190.1 or WP_071945580.1.
- Nicotinamide adenine dinucleotide + Dihydrolipoamide => H+ + Nicotinamide adenine dinucleotide - reduced + Lipoamide in the cytosol. Pyruvate dehydrogenase (dihydrolipoamide dehydrogenase) reversible (EC 1.8.1.4), encoded by WP_071944413.1 or WP_071945121.1 or WP_071945178.1.
- 2-Oxoglutarate + H+ + Lipoamide <=> CO2 + S Succinyldihydrolipoamide in the cytosol. Oxoglutarate dehydrogenase (lipoamide) (EC 1.2.4.2), encoded by WP_071945117.1.

Genes: WP_071945117.1, WP_071942190.1, WP_071945580.1, WP_071944413.1, WP_071945121.1, WP_071945178.1

Subsystem: TCA cycle